Ubiquinone and other terpenoid-quinone biosynthesis - Fusobacterium vincentii 3_1_36A2
KEGG pathway fnc00130
Organism: Fusobacterium vincentii 3_1_36A2 (Prokaryotes > Bacteria > Fusobacteriota > Fusobacterium)
Derived from the reference map by orthology, which does not show that the pathway is active here.
Class: Metabolism > Metabolism of cofactors and vitamins

Reactions:
- 2-Methoxy-6-all-trans-polyprenyl-1,4-benzoquinol => 5-Methoxy-2-methyl-3-(all-trans-polyprenyl)benzene-1,4-diol. S-Adenosyl-L-methionine + 2-Methoxy-6-all-trans-polyprenyl-1,4-benzoquinol <=> S-Adenosyl-L-homocysteine + 5-Methoxy-2-methyl-3-(all-trans-polyprenyl)benzene-1,4-diol (R09737, EC 2.1.1.201). Catalysed by demethylmenaquinone methyltransferase / 2-methoxy-6-polyprenyl-1,4-benzoquinol methylase: HMPREF0946_01225.
- 1,4-Dihydroxy-2-naphthoate + all-trans-Polyprenyl diphosphate => Demethylmenaquinol. all-trans-Polyprenyl diphosphate + 1,4-Dihydroxy-2-naphthoate <=> Demethylmenaquinol + Diphosphate + CO2 (R10757, EC 2.5.1.74). Catalysed by 1,4-dihydroxy-2-naphthoate polyprenyltransferase: HMPREF0946_01224.
- Demethylmenaquinol => Menaquinol. Demethylmenaquinol + S-Adenosyl-L-methionine <=> Menaquinol + S-Adenosyl-L-homocysteine (R09736, EC 2.1.1.163). Catalysed by demethylmenaquinone methyltransferase / 2-methoxy-6-polyprenyl-1,4-benzoquinol methylase: HMPREF0946_01225.
- 2-Polyprenyl-6-methoxy-1,4-benzoquinone + S-Adenosyl-L-methionine <=> 2-Polyprenyl-3-methyl-6-methoxy-1,4-benzoquinone + S-Adenosyl-L-homocysteine (R08774). Catalysed by demethylmenaquinone methyltransferase / 2-methoxy-6-polyprenyl-1,4-benzoquinol methylase: HMPREF0946_01225.
